Pathway: Valine, leucine and isoleucine degradation - Pectobacterium brasiliense
KEGG pathway pbra00280
Organism: Pectobacterium brasiliense (Prokaryotes > Bacteria > Enterobacteria > Pectobacterium)
Derived from the reference map by orthology, which does not show that the pathway is active here.
Class: Metabolism > Amino acid metabolism

Reactions:
* L-Leucine <=> 4-Methyl-2-oxopentanoate. L-Leucine + 2-Oxoglutarate <=> 4-Methyl-2-oxopentanoate + L-Glutamate (R01090, EC 2.6.1.42). Catalysed by branched-chain amino acid aminotransferase: B5S52_01070, B5S52_08040.
* Enzyme N6-(dihydrolipoyl)lysine => Enzyme N6-(lipoyl)lysine. Enzyme N6-(dihydrolipoyl)lysine + NAD+ <=> Enzyme N6-(lipoyl)lysine + NADH + H+ (R07618, EC 1.8.1.4). Catalysed by dihydrolipoyl dehydrogenase: B5S52_03675.
* 2-Methylbut-2-enoyl-CoA => (2S,3S)-3-Hydroxy-2-methylbutanoyl-CoA. (2S,3S)-3-Hydroxy-2-methylbutanoyl-CoA <=> 2-Methylbut-2-enoyl-CoA + H2O (R04204, EC 4.2.1.17). Catalysed by 3-hydroxyacyl-CoA dehydrogenase / enoyl-CoA hydratase / 3-hydroxybutyryl-CoA epimerase: B5S52_07380; 3-hydroxyacyl-CoA dehydrogenase / enoyl-CoA hydratase / 3-hydroxybutyryl-CoA epimerase / enoyl-CoA isomerase: B5S52_20875.
* (2S,3S)-3-Hydroxy-2-methylbutanoyl-CoA <=> 2-Methylacetoacetyl-CoA. (2S,3S)-3-Hydroxy-2-methylbutanoyl-CoA + NAD+ <=> 2-Methylacetoacetyl-CoA + NADH + H+ (R04203, EC 1.1.1.35). Catalysed by 3-hydroxyacyl-CoA dehydrogenase / enoyl-CoA hydratase / 3-hydroxybutyryl-CoA epimerase: B5S52_07380; 3-hydroxyacyl-CoA dehydrogenase / enoyl-CoA hydratase / 3-hydroxybutyryl-CoA epimerase / enoyl-CoA isomerase: B5S52_20875.
* 2-Methylacetoacetyl-CoA => Propanoyl-CoA + Acetyl-CoA. Propanoyl-CoA + Acetyl-CoA <=> CoA + 2-Methylacetoacetyl-CoA (R00927, EC 2.3.1.16). Catalysed by acetyl-CoA acyltransferase: B5S52_07375, B5S52_20880.
* Acetyl-CoA <=> Acetoacetyl-CoA. 2 Acetyl-CoA <=> CoA + Acetoacetyl-CoA (R00238, EC 2.3.1.16). Catalysed by acetyl-CoA acyltransferase: B5S52_07375, B5S52_20880.
* 2-Methylprop-2-enoyl-CoA => (S)-3-Hydroxyisobutyryl-CoA. 2-Methylprop-2-enoyl-CoA + H2O <=> (S)-3-Hydroxyisobutyryl-CoA (R04224, EC 4.2.1.17). Catalysed by 3-hydroxyacyl-CoA dehydrogenase / enoyl-CoA hydratase / 3-hydroxybutyryl-CoA epimerase: B5S52_07380; 3-hydroxyacyl-CoA dehydrogenase / enoyl-CoA hydratase / 3-hydroxybutyryl-CoA epimerase / enoyl-CoA isomerase: B5S52_20875.
* 3-Methylcrotonyl-CoA <=> 3-Hydroxyisovaleryl-CoA. 3-Hydroxyisovaleryl-CoA <=> 3-Methylcrotonyl-CoA + H2O (R04137, EC 4.2.1.17). Catalysed by 3-hydroxyacyl-CoA dehydrogenase / enoyl-CoA hydratase / 3-hydroxybutyryl-CoA epimerase: B5S52_07380; 3-hydroxyacyl-CoA dehydrogenase / enoyl-CoA hydratase / 3-hydroxybutyryl-CoA epimerase / enoyl-CoA isomerase: B5S52_20875.
* L-Valine <=> 3-Methyl-2-oxobutanoic acid. L-Valine + 2-Oxoglutarate <=> 3-Methyl-2-oxobutanoic acid + L-Glutamate (R01214, EC 2.6.1.42). Catalysed by branched-chain amino acid aminotransferase: B5S52_01070, B5S52_08040.
* 2-Methyl-3-oxopropanoate => Propanoyl-CoA. 2-Methyl-3-oxopropanoate + CoA + NAD+ <=> Propanoyl-CoA + CO2 + NADH + H+ (R00922, EC 1.2.1.27). Catalysed by malonate-semialdehyde dehydrogenase (acetylating) / methylmalonate-semialdehyde dehydrogenase: B5S52_14860.
* L-Isoleucine <=> (S)-3-Methyl-2-oxopentanoic acid. L-Isoleucine + 2-Oxoglutarate <=> (S)-3-Methyl-2-oxopentanoic acid + L-Glutamate (R02199, EC 2.6.1.42). Catalysed by branched-chain amino acid aminotransferase: B5S52_01070, B5S52_08040.
